Phosphatidylinositol signaling system - Pecten maximus (king scallop)
KEGG pathway pmax04070
Organism: Pecten maximus (king scallop) (Eukaryotes > Animals > other Protostomes > Mollusks)
Projected from a reference pathway through KEGG orthologs, so not all of it need apply to this organism.
Class: Environmental Information Processing > Signal transduction

[Reactions]
  1D-myo-Inositol 3-phosphate => myo-Inositol. 1D-myo-Inositol 3-phosphate + H2O <=> myo-Inositol + Orthophosphate (R01187, EC 3.1.3.25). Catalysed by myo-inositol-1(or 4)-monophosphatase: 117337109.
  myo-Inositol + CDP-diacylglycerol => 1-Phosphatidyl-D-myo-inositol. CDP-diacylglycerol + myo-Inositol <=> CMP + 1-Phosphatidyl-D-myo-inositol (R01802, EC 2.7.8.11). Catalysed by CDP-diacylglycerol--inositol 3-phosphatidyltransferase: 117333168.
  1-Phosphatidyl-D-myo-inositol => 1,2-Diacyl-sn-glycerol + Inositol 1-phosphate. 1-Phosphatidyl-D-myo-inositol + H2O <=> Inositol 1-phosphate + 1,2-Diacyl-sn-glycerol (R03332, EC 3.1.4.11). Catalysed by phosphatidylinositol phospholipase C, gamma-1: 117337032; phosphatidylinositol phospholipase C, delta: 117336869; phosphatidylinositol phospholipase C, beta: 117323384; phosphatidylinositol phospholipase C, epsilon: 117339028.
  Inositol 1-phosphate => myo-Inositol. Inositol 1-phosphate + H2O <=> myo-Inositol + Orthophosphate (R01185, EC 3.1.3.25). Catalysed by myo-inositol-1(or 4)-monophosphatase: 117337109.
  1,2-Diacyl-sn-glycerol => Phosphatidate. ATP + 1,2-Diacyl-sn-glycerol <=> ADP + Phosphatidate (R02240, EC 2.7.1.107). Catalysed by diacylglycerol kinase (ATP): 117322421, 117342348.
  Phosphatidate => CDP-diacylglycerol. CTP + Phosphatidate <=> Diphosphate + CDP-diacylglycerol (R01799, EC 2.7.7.41). Catalysed by phosphatidate cytidylyltransferase: 117336363.
  1-Phosphatidyl-D-myo-inositol => 1-Phosphatidyl-1D-myo-inositol 4-phosphate. ATP + 1-Phosphatidyl-D-myo-inositol <=> ADP + 1-Phosphatidyl-1D-myo-inositol 4-phosphate (R03361, EC 2.7.1.67). Catalysed by phosphatidylinositol 4-kinase A: 117332351; phosphatidylinositol 4-kinase type 2: 117339277; phosphatidylinositol 4-kinase B: 117316391.
  1-Phosphatidyl-1D-myo-inositol 4-phosphate => 1-Phosphatidyl-D-myo-inositol 4,5-bisphosphate. ATP + 1-Phosphatidyl-1D-myo-inositol 4-phosphate <=> ADP + 1-Phosphatidyl-D-myo-inositol 4,5-bisphosphate (R03469, EC 2.7.1.68). Catalysed by 1-phosphatidylinositol-4-phosphate 5-kinase: 117314906.
  1-Phosphatidyl-D-myo-inositol 4,5-bisphosphate => D-myo-Inositol 1,4,5-trisphosphate + 1,2-Diacyl-sn-glycerol. 1-Phosphatidyl-D-myo-inositol 4,5-bisphosphate + H2O <=> D-myo-Inositol 1,4,5-trisphosphate + 1,2-Diacyl-sn-glycerol (R03435, EC 3.1.4.11). Catalysed by phosphatidylinositol phospholipase C, gamma-1: 117337032; phosphatidylinositol phospholipase C, delta: 117336869; phosphatidylinositol phospholipase C, beta: 117323384; phosphatidylinositol phospholipase C, epsilon: 117339028.
  D-myo-Inositol 1,4,5-trisphosphate => 1D-myo-Inositol 1,4-bisphosphate. D-myo-Inositol 1,4,5-trisphosphate + H2O <=> 1D-myo-Inositol 1,4-bisphosphate + Orthophosphate (R03394, EC 3.1.3.56). Catalysed by inositol polyphosphate 5-phosphatase INPP5A: 117339907.
  1D-myo-Inositol 1,4-bisphosphate => myo-Inositol 4-phosphate. 1D-myo-Inositol 1,3,4-trisphosphate + H2O <=> D-myo-Inositol 3,4-bisphosphate + Orthophosphate (R03427, EC 3.1.3.57). Catalysed by inositol polyphosphate 1-phosphatase: 117344194.
  myo-Inositol 4-phosphate => myo-Inositol. myo-Inositol 4-phosphate + H2O <=> myo-Inositol + Orthophosphate (R01186, EC 3.1.3.25). Catalysed by myo-inositol-1(or 4)-monophosphatase: 117337109.
  D-myo-Inositol 1,4,5-trisphosphate => 1D-myo-Inositol 1,3,4,5-tetrakisphosphate. ATP + D-myo-Inositol 1,4,5-trisphosphate <=> ADP + 1D-myo-Inositol 1,3,4,5-tetrakisphosphate (R03433, EC 2.7.1.127). Catalysed by 1D-myo-inositol-triphosphate 3-kinase: 117317566.
  1D-myo-Inositol 1,3,4,5-tetrakisphosphate => 1D-myo-Inositol 1,3,4-trisphosphate. 1D-myo-Inositol 1,3,4,5-tetrakisphosphate + H2O <=> 1D-myo-Inositol 1,3,4-trisphosphate + Orthophosphate (R03430, EC 3.1.3.56). Catalysed by inositol polyphosphate 5-phosphatase INPP5A: 117339907.
  1D-myo-Inositol 1,3,4-trisphosphate => D-myo-Inositol 3,4-bisphosphate. 1D-myo-Inositol 1,4-bisphosphate + H2O <=> myo-Inositol 4-phosphate + Orthophosphate (R03393, EC 3.1.3.57). Catalysed by inositol polyphosphate 1-phosphatase: 117344194.
  1D-myo-Inositol 1,3,4-trisphosphate => 1D-myo-Inositol 1,3,4,6-tetrakisphosphate. ATP + 1D-myo-Inositol 1,3,4-trisphosphate <=> ADP + 1D-myo-Inositol 1,3,4,6-tetrakisphosphate (R03429, EC 2.7.1.159). Catalysed by inositol-1,3,4-trisphosphate 5/6-kinase / inositol-tetrakisphosphate 1-kinase: 117323184.
  1D-myo-Inositol 1,3,4,6-tetrakisphosphate => 1D-myo-Inositol 1,3,4,5,6-pentakisphosphate. ATP + 1D-myo-Inositol 1,3,4,6-tetrakisphosphate <=> ADP + 1D-myo-Inositol 1,3,4,5,6-pentakisphosphate (R03478, EC 2.7.1.140). Catalysed by inositol-polyphosphate multikinase: 117330160.
  1D-myo-Inositol 1,3,4,5,6-pentakisphosphate => Phytic acid. Phytic acid + ADP <=> 1D-myo-Inositol 1,3,4,5,6-pentakisphosphate + ATP (R05202, EC 2.7.1.158). Catalysed by inositol-pentakisphosphate 2-kinase: 117330602.
  Phytic acid => 1-Diphosinositol pentakisphosphate. ATP + Phytic acid <=> ADP + 1-Diphosinositol pentakisphosphate (R05799, EC 2.7.4.24). Catalysed by inositol-hexakisphosphate/diphosphoinositol-pentakisphosphate 1-kinase: 117315568.
  5-PP-InsP5 => 1D-myo-Inositol 1,5-bis(diphosphate) 2,3,4,6-tetrakisphosphate. ATP + 5-PP-InsP5 <=> ADP + 1D-myo-Inositol 1,5-bis(diphosphate) 2,3,4,6-tetrakisphosphate (R08964, EC 2.7.4.24). Catalysed by inositol-hexakisphosphate/diphosphoinositol-pentakisphosphate 1-kinase: 117315568.
  1D-myo-Inositol 1,3,4-trisphosphate => D-myo-Inositol 1,3-bisphosphate. 1D-myo-Inositol 1,3,4-trisphosphate + H2O <=> D-myo-Inositol 1,3-bisphosphate + Orthophosphate (R10950, EC 3.1.3.66). Catalysed by inositol polyphosphate-4-phosphatase: 117328680.
  1D-myo-Inositol 1,3,4,5-tetrakisphosphate => 1D-myo-Inositol 1,3,4,5,6-pentakisphosphate. ATP + 1D-myo-Inositol 1,3,4,5-tetrakisphosphate <=> ADP + 1D-myo-Inositol 1,3,4,5,6-pentakisphosphate (R10953, EC 2.7.1.151). Catalysed by inositol-polyphosphate multikinase: 117330160.
  D-myo-Inositol 1,4,5-trisphosphate => 1D-myo-Inositol 1,4,5,6-tetrakisphosphate. ATP + D-myo-Inositol 1,4,5-trisphosphate <=> ADP + 1D-myo-Inositol 1,4,5,6-tetrakisphosphate (R05800, EC 2.7.1.151). Catalysed by inositol-polyphosphate multikinase: 117330160.
  1D-myo-Inositol 1,4,5,6-tetrakisphosphate => 1D-myo-Inositol 1,3,4,5,6-pentakisphosphate. ATP + 1D-myo-Inositol 1,4,5,6-tetrakisphosphate <=> ADP + 1D-myo-Inositol 1,3,4,5,6-pentakisphosphate (R05801, EC 2.7.1.151). Catalysed by inositol-polyphosphate multikinase: 117330160.
  1-Phosphatidyl-D-myo-inositol 4,5-bisphosphate => 1-Phosphatidyl-1D-myo-inositol 4-phosphate. 1-Phosphatidyl-D-myo-inositol 4,5-bisphosphate + H2O <=> 1-Phosphatidyl-1D-myo-inositol 4-phosphate + Orthophosphate (R04404, EC 3.1.3.36). Catalysed by inositol polyphosphate 5-phosphatase INPP5B/F: 117327728; inositol polyphosphate 5-phosphatase INPP5E: 117321590; synaptojanin: 117335615.
  1-Phosphatidyl-1D-myo-inositol 4-phosphate => 1-Phosphatidyl-1D-myo-inositol 3,4-bisphosphate. ATP + 1-Phosphatidyl-1D-myo-inositol 4-phosphate <=> ADP + 1-Phosphatidyl-1D-myo-inositol 3,4-bisphosphate (R05795, EC 2.7.1.154). Catalysed by phosphatidylinositol-4-phosphate 3-kinase: 117336482.
  1-Phosphatidyl-1D-myo-inositol 3,4-bisphosphate => 1-Phosphatidyl-1D-myo-inositol 3-phosphate. D-myo-Inositol 3,4-bisphosphate + H2O <=> 1D-myo-Inositol 3-phosphate + Orthophosphate (R04372, EC 3.1.3.66). Catalysed by inositol polyphosphate-4-phosphatase: 117328680.
  1-Phosphatidyl-1D-myo-inositol 3-phosphate => 1-Phosphatidyl-D-myo-inositol. 1-Phosphatidyl-1D-myo-inositol 3-phosphate + H2O <=> 1-Phosphatidyl-D-myo-inositol + Orthophosphate (R03363, EC 3.1.3.67). Catalysed by phosphatidylinositol-3,4,5-trisphosphate 3-phosphatase and dual-specificity protein phosphatase PTEN: 117336462.
  1-Phosphatidyl-D-myo-inositol => 1-Phosphatidyl-1D-myo-inositol 3-phosphate. ATP + 1-Phosphatidyl-D-myo-inositol <=> ADP + 1-Phosphatidyl-1D-myo-inositol 3-phosphate (R03362, EC 2.7.1.137, 2.7.1.154). Catalysed by phosphatidylinositol 3-kinase: 117335207; phosphatidylinositol-4-phosphate 3-kinase: 117336482.
  1-Phosphatidyl-1D-myo-inositol 3-phosphate => 1-Phosphatidyl-1D-myo-inositol 3,5-bisphosphate. ATP + 1-Phosphatidyl-1D-myo-inositol 3-phosphate <=> ADP + 1-Phosphatidyl-1D-myo-inositol 3,5-bisphosphate (R05802, EC 2.7.1.150). Catalysed by 1-phosphatidylinositol-3-phosphate 5-kinase: 117316957.
  1-Phosphatidyl-1D-myo-inositol 3,5-bisphosphate => 1-Phosphatidyl-1D-myo-inositol 5-phosphate. 1-Phosphatidyl-1D-myo-inositol 3,5-bisphosphate + H2O <=> 1-Phosphatidyl-1D-myo-inositol 5-phosphate + Orthophosphate (R10928, EC 3.1.3.95). Catalysed by myotubularin-related protein 1/2: 117329215; myotubularin-related protein 3/4: 117332429; myotubularin-related protein 6/7/8: 117328811; myotubularin-related protein 14: 117331285.
  1-Phosphatidyl-1D-myo-inositol 5-phosphate => 1-Phosphatidyl-D-myo-inositol 4,5-bisphosphate. ATP + 1-Phosphatidyl-1D-myo-inositol 5-phosphate <=> ADP + 1-Phosphatidyl-D-myo-inositol 4,5-bisphosphate (R05803, EC 2.7.1.149). Catalysed by 1-phosphatidylinositol-5-phosphate 4-kinase: 117344262.
  Phosphatidylinositol-3,4,5-trisphosphate => 1-Phosphatidyl-D-myo-inositol 4,5-bisphosphate. Phosphatidylinositol-3,4,5-trisphosphate + H2O <=> 1-Phosphatidyl-D-myo-inositol 4,5-bisphosphate + Orthophosphate (R04513, EC 3.1.3.67). Catalysed by phosphatidylinositol-3,4,5-trisphosphate 3-phosphatase and dual-specificity protein phosphatase PTEN: 117336462.
  1-Phosphatidyl-D-myo-inositol 4,5-bisphosphate => 1-Phosphatidyl-1D-myo-inositol 5-phosphate. 1-Phosphatidyl-D-myo-inositol 4,5-bisphosphate + H2O <=> 1-Phosphatidyl-1D-myo-inositol 5-phosphate + Orthophosphate (R08981, EC 3.1.3.78). Catalysed by phosphatidylinositol-4,5-bisphosphate 4-phosphatase: 117337259.
  Phosphatidylinositol-3,4,5-trisphosphate => 1-Phosphatidyl-1D-myo-inositol 3,4-bisphosphate. Phosphatidylinositol-3,4,5-trisphosphate + H2O <=> 1-Phosphatidyl-1D-myo-inositol 3,4-bisphosphate + Orthophosphate (R09827, EC 3.1.3.36, 3.1.3.86). Catalysed by inositol polyphosphate 5-phosphatase INPP5B/F: 117327728; phosphatidylinositol-3,4,5-trisphosphate 5-phosphatase 2: 117342227; inositol polyphosphate 5-phosphatase INPP5E: 117321590; synaptojanin: 117335615.
  1-Phosphatidyl-1D-myo-inositol 4-phosphate => 1,2-Diacyl-sn-glycerol + 1D-myo-Inositol 1,4-bisphosphate. 1-Phosphatidyl-1D-myo-inositol 4-phosphate + H2O <=> 1D-myo-Inositol 1,4-bisphosphate + 1,2-Diacyl-sn-glycerol (R10952, EC 3.1.4.11). Catalysed by phosphatidylinositol phospholipase C, gamma-1: 117337032; phosphatidylinositol phospholipase C, delta: 117336869; phosphatidylinositol phospholipase C, beta: 117323384; phosphatidylinositol phospholipase C, epsilon: 117339028.
  1-Phosphatidyl-1D-myo-inositol 4-phosphate => 1-Phosphatidyl-D-myo-inositol. 1-Phosphatidyl-1D-myo-inositol 4-phosphate + H2O <=> 1-Phosphatidyl-D-myo-inositol + Orthophosphate (R11680, EC 3.1.3.-). Catalysed by phosphatidylinositol 4-phosphatase: 117337385; phosphatidylinositol 4-phosphatase: 117338754.
  1-Phosphatidyl-D-myo-inositol => 1-Phosphatidyl-1D-myo-inositol 5-phosphate. ATP + 1-Phosphatidyl-D-myo-inositol <=> ADP + 1-Phosphatidyl-1D-myo-inositol 5-phosphate (R10951, EC 2.7.1.150). Catalysed by 1-phosphatidylinositol-3-phosphate 5-kinase: 117316957.

[Other genes on the map]
  117316211: neo-calmodulin-like [K02183]
  117316410: calmodulin-beta-like isoform X1 [K02183]
  117316417: calmodulin-A-like isoform X1 [K02183]
  117316623: putative calmodulin-3 isoform X1 [K02183]
  117316730: neo-calmodulin-like [K02183]
  117316735: neo-calmodulin-like [K02183]
  117316807: calmodulin-like isoform X1 [K02183]
  117317047: neo-calmodulin-like [K02183]
  117317053: neo-calmodulin-like [K02183]
  117317757: calmodulin-like [K02183]
  117317983: calmodulin-like [K02183]
  117319627: calmodulin-like [K02183]
  117321903: insoluble matrix shell protein 5-like [K02183]
  117322648: troponin C isoform X1 [K02183]
  117322666: calmodulin-A-like isoform X1 [K02183]
  117322975: putative calmodulin-3 [K02183]
  117323401: calmodulin-like [K02183]
  117323805: neo-calmodulin-like isoform X1 [K02183]
  117323999: calmodulin-like [K02183]
  117324587: calmodulin-A-like [K02183]
  117324643: calmodulin-like [K02183]
  117324644: calmodulin-like [K02183]
  117324645: neo-calmodulin-like isoform X1 [K02183]
  117324646: calmodulin-alpha-like isoform X1 [K02183]
  117324647: calmodulin-A-like [K02183]
  117324648: calmodulin-2/4-like isoform X1 [K02183]
  117324649: neo-calmodulin-like [K02183]
  117324650: calmodulin-A-like [K02183]
  117324651: neo-calmodulin-like [K02183]
  117324652: calmodulin-A-like isoform X1 [K02183]
  117324654: calmodulin-A-like [K02183]
  117324655: calmodulin-A-like isoform X1 [K02183]
  117324657: calmodulin-beta-like [K02183]
  117324658: calmodulin-A-like [K02183]
  117324659: neo-calmodulin-like [K02183]
  117324660: neo-calmodulin-like isoform X1 [K02183]
  117324661: neo-calmodulin-like [K02183]
  117324662: calmodulin [K02183]
  117324663: calmodulin-A-like [K02183]
  117324664: calmodulin-like [K02183]
  117324665: calmodulin-like [K02183]
  117324666: neo-calmodulin-like [K02183]
  117324667: calmodulin-like [K02183]
  117324668: calmodulin-alpha-like [K02183]
  117324669: calmodulin-alpha-like [K02183]
  117324670: calmodulin-like [K02183]
  117324671: calmodulin-A-like [K02183]
  117324673: calmodulin-like [K02183]
  117324674: calmodulin-like [K02183]
  117324675: calmodulin-alpha-like [K02183]
  117324676: calmodulin-like [K02183]
  117332692: calmodulin-like [K02183]
  117333245: neo-calmodulin-like [K02183]
  117333784: calmodulin-beta-like [K02183]
  117333785: calmodulin-like [K02183]
  117333786: neo-calmodulin-like [K02183]
  117337522: neo-calmodulin-like [K02183]
  117338504: calmodulin-2/4-like [K02183]
  117340876: uncharacterized protein LOC117340876 [K02183]
  117342479: calmodulin-like [K02183]
  117344214: caltractin-like [K02183]
  117344758: neo-calmodulin-like [K02183]
  117344759: calmodulin-beta-like [K02183]
  117344760: calmodulin-like [K02183]
  117344817: calmodulin-like [K02183]
  117344922: calmodulin-alpha-like [K02183]
  117344924: calmodulin-A-like [K02183]
  117345337: calmodulin-alpha-like [K02183]
  117345338: calmodulin-like [K02183]
  117345339: calmodulin-A-like [K02183]
  117330878: classical protein kinase C alpha type [K02677; EC 2.7.11.13]
  117330316: inositol 1,4,5-triphosphate receptor type 1 [K04958]
  117325296: Golgi-resident PAP phosphatase [K15759; EC 3.1.3.7]
